MapMan bin: Redox homeostasis > singlet oxygen-induced signalling > protein lysine N-methyltransferase (SAFE1)
Species: Oryza sativa Japonica Group
Database: MapMan bin assignment (MapMan store resource 541)
Identifier: 10.8.3
Parent bin: Redox homeostasis > singlet oxygen-induced signalling

Genes assigned to this bin (1):
- LOC4351854 (fructose-bisphosphate aldolase-lysine N-methyltransferase, chloroplastic)
